Pathway: Glycosphingolipid biosynthesis - ganglio series - Photinus pyralis (common eastern firefly)
KEGG pathway ppyr00604
Organism: Photinus pyralis (common eastern firefly) (Eukaryotes > Animals > Insects > Coleoptera)
Derived from the reference map by orthology, which does not show that the pathway is active here.
Class: Metabolism > Glycan biosynthesis and metabolism

Reactions:
- GM2 => GM3. GM2 + H2O <=> GM3 + N-Acetyl-D-galactosamine (R06004, EC 3.2.1.52). Catalysed by hexosaminidase: 116167627, Hexo2 (116175055), 116175187, 116175192.

Other genes on the map:
- 116166479: MFS transporter, PAT family, solute carrier family 33 (acetyl-CoA transportor), member 1 [K03372; EC 2.3.1.-]
